Thiamine diphosphate biosynthesis in Paraplanobispora takensis

Class: Cofactor biosynthesis. Proteins placed by automatic annotation (unreviewed entries).

Sub-pathway: 4-amino-2-methyl-5-diphosphomethylpyrimidine from 5-amino-1-(5-phospho-D-ribosyl)imidazole
Step 2 of 3: hydroxymethylpyrimidine kinase (EC 2.7.1.49); phosphooxymethylpyrimidine kinase (EC 2.7.4.7). Genes: thiD (Pta02_26920, A0A8J3WSI0)
  4-amino-5-hydroxymethyl-2-methylpyrimidine + ATP = 4-amino-2-methyl-5-(phosphooxymethyl)pyrimidine + ADP + H(+) [RHEA:23096]
  4-amino-2-methyl-5-(phosphooxymethyl)pyrimidine + ATP = 4-amino-2-methyl-5-(diphosphooxymethyl)pyrimidine + ADP [RHEA:19893]

Sub-pathway: thiamine phosphate from 4-amino-2-methyl-5-diphosphomethylpyrimidine and 4-methyl-5-(2-phosphoethyl)-thiazole
Step 1 of 1: thiamine phosphate synthase (EC 2.5.1.3). Genes: thiE (Pta02_69650, A0A8J3WZN4)
  4-methyl-5-(2-phosphooxyethyl)-thiazole + 4-amino-2-methyl-5-(diphosphooxymethyl)pyrimidine + H(+) = thiamine phosphate + diphosphate [RHEA:22328]
  2-(2-carboxy-4-methylthiazol-5-yl)ethyl phosphate + 4-amino-2-methyl-5-(diphosphooxymethyl)pyrimidine + 2 H(+) = thiamine phosphate + CO2 + diphosphate [RHEA:47848]
  2-[(2R,5Z)-2-carboxy-4-methylthiazol-5(2H)-ylidene]ethyl phosphate + 4-amino-2-methyl-5-(diphosphooxymethyl)pyrimidine + 2 H(+) = thiamine phosphate + CO2 + diphosphate [RHEA:47844]

Not placed at a step:
Member: tRNA uracil 4-sulfurtransferase (EC 2.8.1.4). Genes: thiI (Pta02_40140, A0A8J3WTW7)
  [ThiI sulfur-carrier protein]-S-sulfanyl-L-cysteine + a uridine in tRNA + 2 reduced [2Fe-2S]-[ferredoxin] + ATP + H(+) = [ThiI sulfur-carrier protein]-L-cysteine + a 4-thiouridine in tRNA + 2 oxidized [2Fe-2S]-[ferredoxin] + AMP + diphosphate [RHEA:24176]
  [ThiS sulfur-carrier protein]-C-terminal Gly-Gly-AMP + S-sulfanyl-L-cysteinyl-[cysteine desulfurase] + AH2 = [ThiS sulfur-carrier protein]-C-terminal-Gly-aminoethanethioate + L-cysteinyl-[cysteine desulfurase] + A + AMP + 2 H(+) [RHEA:43340]
Member: phosphomethylpyrimidine synthase (EC 4.1.99.17). Genes: thiC (Pta02_54170, A0A8J3T9K1)
  5-amino-1-(5-phospho-beta-D-ribosyl)imidazole + S-adenosyl-L-methionine = 4-amino-2-methyl-5-(phosphooxymethyl)pyrimidine + CO + 5'-deoxyadenosine + formate + L-methionine + 3 H(+) [RHEA:24840]
Member: thiazole synthase (EC 2.8.1.10). Genes: thiG (Pta02_69710, A0A8J3T3C1)
  [ThiS sulfur-carrier protein]-C-terminal-Gly-aminoethanethioate + 2-iminoacetate + 1-deoxy-D-xylulose 5-phosphate = [ThiS sulfur-carrier protein]-C-terminal Gly-Gly + 2-[(2R,5Z)-2-carboxy-4-methylthiazol-5(2H)-ylidene]ethyl phosphate + 2 H2O + H(+) [RHEA:26297]
